Organism: Leeuwenhoekiella palythoae F5, genome GCF_020310025.1 (Bacteroidota); 16 of 20 orthologous groups of one pathway present.

- PurF, Glutamine phosphoribosylpyrophosphate amidotransferase (COG0034; EC 2.4.2.14): LDL79_RS07465 (WP_072981026.1, 632 aa)
  5-phospho-beta-D-ribosylamine + L-glutamate + diphosphate = 5-phospho-alpha-D-ribose 1-diphosphate + L-glutamine + H2O
- PurD, Phosphoribosylamine-glycine ligase (COG0151; EC 6.3.4.13): LDL79_RS07015 (WP_225599697.1, 423 aa)
  5-phospho-beta-D-ribosylamine + glycine + ATP = N(1)-(5-phospho-beta-D-ribosyl)glycinamide + ADP + phosphate + H(+)
- PurN, Folate-dependent phosphoribosylglycinamide formyltransferase (COG0299; EC 2.1.2.2): LDL79_RS07480 (WP_225599768.1, 189 aa)
  N(1)-(5-phospho-beta-D-ribosyl)glycinamide + (6R)-10-formyltetrahydrofolate = N(2)-formyl-N(1)-(5-phospho-beta-D-ribosyl)glycinamide + (6S)-5,6,7,8-tetrahydrofolate + H(+)
- PurU, Formyltetrahydrofolate hydrolase (COG0788; EC 3.5.1.10): LDL79_RS04395 (WP_225599313.1, 284 aa)
  (6R)-10-formyltetrahydrofolate + H2O = (6S)-5,6,7,8-tetrahydrofolate + formate + H(+)
- PurL1, Phosphoribosylformylglycinamidine (FGAM) synthase, synthetase domain (COG0046; EC 6.3.5.3): LDL79_RS00140 (WP_225598661.1, 1218 aa)
  N(2)-formyl-N(1)-(5-phospho-beta-D-ribosyl)glycinamide + L-glutamine + ATP + H2O = 2-formamido-N(1)-(5-O-phospho-beta-D-ribosyl)acetamidine + L-glutamate + ADP + phosphate + H(+)
- PurL2, Phosphoribosylformylglycinamidine (FGAM) synthase, glutamine amidotransferase domain (COG0047; EC 6.3.5.3): LDL79_RS00140 (WP_225598661.1, 1218 aa)
  N(2)-formyl-N(1)-(5-phospho-beta-D-ribosyl)glycinamide + L-glutamine + ATP + H2O = 2-formamido-N(1)-(5-O-phospho-beta-D-ribosyl)acetamidine + L-glutamate + ADP + phosphate + H(+)
- PurM, Phosphoribosylaminoimidazole (AIR) synthetase (COG0150; EC 6.3.3.1): LDL79_RS11940 (WP_225597835.1, 392 aa)
  2-formamido-N(1)-(5-O-phospho-beta-D-ribosyl)acetamidine + ATP = 5-amino-1-(5-phospho-beta-D-ribosyl)imidazole + ADP + phosphate + H(+)
- PurK, Phosphoribosylaminoimidazole carboxylase (NCAIR synthetase) (COG0026; EC 6.3.4.18): LDL79_RS11215 (WP_225597751.1, 385 aa)
  5-amino-1-(5-phospho-beta-D-ribosyl)imidazole + hydrogencarbonate + ATP = 5-carboxyamino-1-(5-phospho-D-ribosyl)imidazole + ADP + phosphate + 2 H(+)
- PurE, Phosphoribosylcarboxyaminoimidazole (NCAIR) mutase (COG0041; EC 5.4.99.18): LDL79_RS11210 (WP_225597750.1, 159 aa)
  5-carboxyamino-1-(5-phospho-D-ribosyl)imidazole + H(+) = 5-amino-1-(5-phospho-D-ribosyl)imidazole-4-carboxylate
- PurC, Phosphoribosylaminoimidazole-succinocarboxamide (SAICAR) synthase (COG0152; EC 6.3.2.6): LDL79_RS17010 (WP_225598614.1, 317 aa)
  5-amino-1-(5-phospho-D-ribosyl)imidazole-4-carboxylate + L-aspartate + ATP = (2S)-2-[5-amino-1-(5-phospho-beta-D-ribosyl)imidazole-4-carboxamido]succinate + ADP + phosphate + 2 H(+)
- PurB, Adenylosuccinate lyase (COG0015; EC 4.3.2.2): LDL79_RS00500 (WP_225598724.1, 446 aa)
  (1) N(6)-(1,2-dicarboxyethyl)-AMP = fumarate + AMP. (2) (2S)-2-[5-amino-1-(5-phospho-beta-D-ribosyl)imidazole-4-carboxamido]succinate = 5-amino-1-(5-phospho-beta-D-ribosyl)imidazole-4-carboxamide + fumarate
- PurH, Phosphoribosylaminoimidazolecarboxamide formyltransferase (AICAR transformylase) (COG0138; EC 2.1.2.3): LDL79_RS10760 (WP_225597708.1, 508 aa)
  (6R)-10-formyltetrahydrofolate + 5-amino-1-(5-phospho-beta-D-ribosyl)imidazole-4-carboxamide = 5-formamido-1-(5-phospho-D-ribosyl)imidazole-4-carboxamide + (6S)-5,6,7,8-tetrahydrofolate
- PurA, Adenylosuccinate synthase (COG0104; EC 6.3.4.4): LDL79_RS14775 (WP_225598266.1, 423 aa)
  IMP + L-aspartate + GTP = N(6)-(1,2-dicarboxyethyl)-AMP + GDP + phosphate + 2 H(+)
- GuaB, IMP dehydrogenase/GMP reductase (COG0516; EC 1.1.1.205): LDL79_RS14850 (WP_167597250.1, 490 aa)
  IMP + NAD(+) + H2O = XMP + NADH + H(+)
- GuaA1, GMP synthase, glutamine amidotransferase domain (COG0518; EC 6.3.5.2): LDL79_RS14895 (WP_225598284.1, 510 aa)
  XMP + L-glutamine + ATP + H2O = GMP + L-glutamate + AMP + diphosphate + 2 H(+)
- GuaA2, GMP synthase, PP-ATPase domain/subunit (COG0519; EC 6.3.5.2): LDL79_RS14895 (WP_225598284.1, 510 aa)
  XMP + L-glutamine + ATP + H2O = GMP + L-glutamate + AMP + diphosphate + 2 H(+)
Not found in this genome: PurT (COG0027), PurS (COG1828), PurP (COG1759), PurO (COG3363)

Pathway or system: Purine biosynthesis.
